Fatty acid biosynthesis in Eremothecium cymbalariae DBVPG#7215

Class: Lipid metabolism. Proteins placed by automatic annotation (unreviewed entries).

Member: very-long-chain (3R)-3-hydroxyacyl-CoA dehydratase (EC 4.2.1.134). Genes: Ecym_6346 (G8JUE2)
  a very-long-chain (3R)-3-hydroxyacyl-CoA = a very-long-chain (2E)-enoyl-CoA + H2O [RHEA:45812]
Member: very-long-chain 3-oxoacyl-CoA reductase (EC 1.1.1.330). Genes: Ecym_2565 (G8JQC5)
  a very-long-chain (3R)-3-hydroxyacyl-CoA + NADP(+) = a very-long-chain 3-oxoacyl-CoA + NADPH + H(+) [RHEA:48680]
